Citric Acid Cycle in Streptomyces aurantiacus NRRL ISP 5412
Subsystem of EMBL GEMs Streptomyces aurantiacus NRRL ISP 5412, a genome-scale metabolic model of Streptomyces aurantiacus NRRL ISP 5412. It holds 12 reactions and 19 genes.
The model file names no subsystems; reactions are grouped by the subsystem or pathway that their identifiers have in BiGG, VMH, KEGG or MetaCyc, so a group may be only a fragment of its pathway.

1. Oxoglutarate dehydrogenase (dihydrolipoamide S-succinyltransferase), EC 2.3.1.61
   CoA + S Succinyldihydrolipoamide -> Succinyl-CoA + Dihydrolipoamide  (cytosol)
   Genes: WP_055516501.1

2. Succinyl-CoA synthetase (ADP-forming), EC 6.2.1.5
   ATP + CoA + Succinate <-> ADP + Phosphate + Succinyl-CoA  (cytosol)
   Genes: WP_055512431.1 and WP_055512434.1

3. Fumarate reductase
   Fumarate + Menaquinol 8 -> Menaquinone 8 + Succinate  (cytosol)
   Genes: (WP_055511951.1 and WP_055518643.1 and WP_055518645.1 and WP_079103996.1) or (WP_055511953.1 and WP_055518643.1 and WP_055518645.1 and WP_079103996.1) or (WP_055518641.1 and WP_055518643.1 and WP_055518645.1 and WP_079103996.1)

4. Fumarate reductase, EC 1.3.99.1
   2-Demethylmenaquinol 8 + Fumarate -> 2-Demethylmenaquinone 8 + Succinate  (cytosol)
   Genes: (WP_055511951.1 and WP_055518643.1 and WP_055518645.1 and WP_079103996.1) or (WP_055511953.1 and WP_055518643.1 and WP_055518645.1 and WP_079103996.1) or (WP_055518641.1 and WP_055518643.1 and WP_055518645.1 and WP_079103996.1)

5. Fumarase, EC 4.2.1.2
   Fumarate + H2O <-> L-Malate  (cytosol)
   Genes: WP_055518941.1

6. Malate dehydrogenase, EC 1.1.1.37
   L-Malate + NAD+ <-> H+ + NADH + Oxaloacetate  (cytosol)
   Genes: WP_055512457.1

7. Citrate synthase, EC 2.3.3.3
   Acetyl-CoA + H2O + Oxaloacetate -> Citrate + CoA + H+  (cytosol)
   Genes: WP_055514573.1 or WP_055514636.1 or WP_055516673.1

8. Aconitase, EC 4.2.1.3
   Citrate <-> Isocitrate  (cytosol)
   Genes: WP_055508889.1

9. Isocitrate dehydrogenase (NADP), EC 1.1.1.42
   Isocitrate + NADP+ <-> 2-Oxoglutarate + CO2 + NADPH  (cytosol)
   Genes: WP_055515258.1

10. 2 oxoglutarate decarboxylase, EC 4.1.1.71
   2-Oxoglutarate + H+ -> CO2 + Succinic semialdehyde  (cytosol)
   Genes: WP_079103251.1

11. Citrate lyase, EC 4.1.3.6
   Citrate -> Acetate + Oxaloacetate  (cytosol)
   Genes: WP_055514785.1

12. Succinate dehydrogenase, EC 1.3.5.1
   FADH2 + Fumarate -> FAD + Succinate  (cytosol)
   Genes: WP_055515045.1 or (WP_055511951.1 and WP_055518643.1 and WP_055518645.1 and WP_079103996.1) or (WP_055511953.1 and WP_055518643.1 and WP_055518645.1 and WP_079103996.1) or (WP_055518641.1 and WP_055518643.1 and WP_055518645.1 and WP_079103996.1)

Genes: WP_055508889.1, WP_055516501.1, WP_055514785.1, WP_055514573.1, WP_055514636.1, WP_055516673.1, WP_055511951.1, WP_055518643.1, WP_055518645.1, WP_079103996.1, WP_055511953.1, WP_055518641.1, WP_055518941.1, WP_055515258.1, WP_055512457.1, WP_079103251.1, WP_055515045.1, WP_055512431.1, WP_055512434.1